PpGpp biosynthesis in Streptomyces capillispiralis

Class: Purine metabolism. Proteins placed by automatic annotation (unreviewed entries).

Sub-pathway: ppGpp from GTP
Step 1 of 2: GTP diphosphokinase (EC 2.7.6.5). Genes: FHX78_115774 (A0A561TNQ7)
  GTP + ATP = guanosine 3'-diphosphate 5'-triphosphate + AMP [RHEA:22088]
